A/V-type ATP synthase in Lawsonibacter asaccharolyticus OA10

Genome GCF_022453915.1 (Clostridia); 7 of 8 orthologous groups present.

- NtpA, Archaeal/vacuolar-type H+-ATPase catalytic subunit A/Vma1 (COG1155; EC 7.1.2.2): L9O85_RS12735 (WP_276756501.1, 591 aa)
- NtpB, Archaeal/vacuolar-type H+-ATPase subunit B/Vma2 (COG1156; EC 7.1.2.2): L9O85_RS12730 (WP_050623430.1, 458 aa)
- NtpI, Archaeal/vacuolar-type H+-ATPase subunit I/STV1 (COG1269; EC 7.1.2.2): L9O85_RS12765 (WP_108980532.1, 646 aa)
- NtpE, Archaeal/vacuolar-type H+-ATPase subunit E/Vma4 (COG1390; EC 7.1.2.2): L9O85_RS12755 (WP_050623425.1, 229 aa)
- NtpD, Archaeal/vacuolar-type H+-ATPase subunit D/Vma8 (COG1394; EC 7.1.2.2): L9O85_RS12725 (WP_276756502.1, 237 aa)
- NtpF, Archaeal/vacuolar-type H+-ATPase subunit F/Vma7 (COG1436; EC 7.1.2.2): L9O85_RS12745 (WP_050623427.1, 102 aa)
- NtpC, Archaeal/vacuolar-type H+-ATPase subunit C/Vma6 (COG1527; EC 7.1.2.2): L9O85_RS12750 (WP_301578826.1, 332 aa)
Not found in this genome: NtpH (COG2811)
